# Gluconeogenesis from L-Malic Acid (PW410238)

Organism: Helicobacter bilis ATCC 43879
Category: Metabolic
Propagated by homology from PW000819

## Description
Gluconeogenesis from L-malic acid starts from the introduction of L-malic acid into cytoplasm either through a C4 dicarboxylate / orotate:H+ symporter or a dicarboxylate transporter (succinic acid antiporter). L-malic acid is then metabolized through 3 possible ways: NAD driven malate dehydrogenase resulting in oxalacetic acid, NADP driven malate dehydrogenase B resulting pyruvic acid or malate dehydrogenase, NAD-requiring resulting in pyruvic acid. Oxalacetic acid is processed by phosphoenolpyruvate carboxykinase (ATP driven) while pyruvic acid is processed by phosphoenolpyruvate synthetase resulting in phosphoenolpyruvic acid. This compound is dehydrated by enolase resulting in an 2-phosphoglyceric acid which is then isomerized by 2,3-bisphosphoglycerate-independent phosphoglycerate mutase resulting in a 3-phosphoglyceric acid which is phosphorylated by an ATP driven phosphoglycerate kinase resulting in a glyceric acid 1,3-biphosphate. This compound undergoes an NADH driven glyceraldehyde 3-phosphate dehydrogenase reaction resulting in a D-Glyceraldehyde 3-phosphate which is first isomerized into dihydroxyacetone phosphate through an triosephosphate isomerase. D-glyceraldehyde 3-phosphate and Dihydroxyacetone phosphate react through a fructose biphosphate aldolase protein complex resulting in a fructose 1,6-biphosphate. Fructose 1,6-biphosphateis is metabolized by a fructose-1,6-bisphosphatase resulting in a Beta-D-fructofuranose 6-phosphate which is then isomerized into a Beta-D-glucose 6-phosphate through a glucose-6-phosphate isomerase.

## Compounds and other labels in the diagram
2-Phosphoglyceric acid; 3-Phosphoglyceric acid; D-Glyceraldehyde 3-phosphate; Dihydroxyacetone phosphate; Fructose 1,6-bisphosphate; Glyceric acid 1,3-biphosphate; L-Malic acid; NAD; NADH; NADP; NADPH; Oxalacetic acid; Phosphoenolpyruvic acid; Protein; Pseudouridine; Pyruvic acid; Succinic acid; β-D-fructofuranose 6-phosphate; β-D-Glucose 6-phosphate

## Reactions among these elements
1. Phosphoenolpyruvic acid => Water + 2-Phosphoglyceric acid; catalyst: enolase
2. 2-Phosphoglyceric acid => 3-Phosphoglyceric acid; catalyst: 2,3-bisphosphoglycerate-independent phosphoglycerate mutase
3. D-Glyceraldehyde 3-phosphate + NAD => Glyceric acid 1,3-biphosphate + Phosphate + NADH; catalyst: Glyceraldehyde-3-phosphate dehydrogenase
4. Glyceric acid 1,3-biphosphate + Adenosine diphosphate => Adenosine triphosphate + 3-Phosphoglyceric acid; catalyst: phosphoglycerate kinase
5. Glyceric acid 1,3-biphosphate + NADPH + Hydrogen Ion <= D-Glyceraldehyde 3-phosphate + NADP + Phosphate; catalyst: Glyceraldehyde-3-phosphate dehydrogenase